L-proline degradation into L-glutamate in Acetobacter pasteurianus NBRC 3278

Class: Amino-acid degradation. Proteins placed by automatic annotation (unreviewed entries).

Sub-pathway: L-glutamate from L-proline
Step 2 of 2: L-glutamate gamma-semialdehyde dehydrogenase (EC 1.2.1.88); proline dehydrogenase (EC 1.5.5.2). Genes: putA (NBRC3278_0662, A0A401X1B0)
  L-glutamate 5-semialdehyde + NAD(+) + H2O = L-glutamate + NADH + 2 H(+) [RHEA:30235]
  L-proline + a quinone = (S)-1-pyrroline-5-carboxylate + a quinol + H(+) [RHEA:23784]
